Unassigned in Bradyrhizobium yuanmingense BR3267
Subsystem of AGORA2 Bradyrhizobium yuanmingense BR3267, a genome-scale metabolic model of Bradyrhizobium yuanmingense BR3267, version 2.01. It holds 5 reactions and 6 genes.

1. Propanoate:CoA ligase (AMP-forming) irreversible (r0318i)
   ATP + H+ + Propionate -> Propinol adenylate + Diphosphate  (cytosol)
   Genes: AOQ72_RS00565 or AOQ72_RS14390 or AOQ72_RS23155 or AOQ72_RS18570

2. Propinol Adenylate:Coa Ligase (AMP-Forming) Ec:6.2.1.17 Ec:6.2.1.1 (r0220)
   Propinol adenylate + CoA <-> AMP + H+ + Propanoyl-CoA  (cytosol)
   Genes: AOQ72_RS23155 or AOQ72_RS00565 or AOQ72_RS14390 or AOQ72_RS18570

3. ATP:(R)-Glycerate 3-Phosphotransferase Ec:2.7.1.31 (r0339)
   ATP + D-glycerate -> 3-Phospho-D-glycerate + ADP + H+  (cytosol)
   Genes: AOQ72_RS17860

4. Isocitrate:NADP+ Oxidoreductase (Decarboxylating) Ec:1.1.1.42 (r0422)
   Isocitrate + NADP+ <-> oxalatosuccinate(3-) + H+ + NADPH  (cytosol)
   Genes: AOQ72_RS34275

5. Oxalosuccinate:NADP+ Oxidoreductase (Decarboxylating) Ec:1.1.1.42 (r0082)
   oxalatosuccinate(3-) + H+ -> 2-Oxoglutarate + CO2  (cytosol)
   Genes: AOQ72_RS34275